Two-component system - Epilithonimonas vandammei
KEGG pathway eva02020
Organism: Epilithonimonas vandammei (Prokaryotes > Bacteria > Bacteroidota > Epilithonimonas)
Derived from the reference map by orthology, which does not show that the pathway is active here.
Only part of this genome's gene assignments is listed here.
Class: Environmental Information Processing > Signal transduction

Genes:
  kdpA (EIB75_05785): potassium-transporting ATPase potassium-binding subunit [K01546]
  kdpB (EIB75_05790): potassium-transporting ATPase ATP-binding subunit [K01547; EC 7.2.2.6]
  dnaA (EIB75_00005): chromosomal replication initiator protein [K02313]
  rpoN (EIB75_13815): RNA polymerase sigma-54 factor [K03092]
  EIB75_08980: GAF domain-containing protein [K11354; EC 2.7.13.3]
  EIB75_05810: HAMP domain-containing protein [K11383; EC 2.7.13.3]
  EIB75_04770: TolC family protein [K12340]
  ccoN (EIB75_02445): cytochrome c oxidase cbb3-type subunit I/II [K15862; EC 7.1.1.9]
